Organism: Anaerotignum faecicola. Proteins placed by automatic annotation (unreviewed entries).

Member: D-alanine--D-alanine ligase (EC 6.3.2.4). Genes: ddl (KGMB03357_10830, A0A401LD87)
  2 D-alanine + ATP = D-alanyl-D-alanine + ADP + phosphate + H(+) [RHEA:11224]
Member: UDP-N-acetylmuramate dehydrogenase (EC 1.3.1.98). Genes: murB (KGMB03357_18970, A0A401LF93)
  UDP-N-acetyl-alpha-D-muramate + NADP(+) = UDP-N-acetyl-3-O-(1-carboxyvinyl)-alpha-D-glucosamine + NADPH + H(+) [RHEA:12248]
Member: glutamate racemase (EC 5.1.1.3). Genes: murI (KGMB03357_10840, A0A401LD13)
  L-glutamate = D-glutamate [RHEA:12813]
Member: UDP-N-acetylmuramoyl-L-alanine--D-glutamate ligase (EC 6.3.2.9). Genes: murD (KGMB03357_17380, A0A401LES7)
  UDP-N-acetyl-alpha-D-muramoyl-L-alanine + D-glutamate + ATP = UDP-N-acetyl-alpha-D-muramoyl-L-alanyl-D-glutamate + ADP + phosphate + H(+) [RHEA:16429]
Member: UDP-N-acetylglucosamine 1-carboxyvinyltransferase (EC 2.5.1.7). Genes: murA2 (KGMB03357_06070, A0A401LBL7), murA_1 (KGMB03357_06140, A0A401LBM3), murA_2 (KGMB03357_18030, A0A401LF98)
  phosphoenolpyruvate + UDP-N-acetyl-alpha-D-glucosamine = UDP-N-acetyl-3-O-(1-carboxyvinyl)-alpha-D-glucosamine + phosphate [RHEA:18681]
Member: UDP-N-acetylmuramate--L-alanine ligase (EC 6.3.2.8). Genes: murC (KGMB03357_06030, A0A401LBT5)
  UDP-N-acetyl-alpha-D-muramate + L-alanine + ATP = UDP-N-acetyl-alpha-D-muramoyl-L-alanine + ADP + phosphate + H(+) [RHEA:23372]
Member: UDP-N-acetylmuramoyl-L-alanyl-D-glutamate--2,6-diaminopimelate ligase (EC 6.3.2.13). Genes: murE (KGMB03357_17350, A0A401LF54)
  UDP-N-acetyl-alpha-D-muramoyl-L-alanyl-D-glutamate + meso-2,6-diaminopimelate + ATP = UDP-N-acetyl-alpha-D-muramoyl-L-alanyl-gamma-D-glutamyl-meso-2,6-diaminopimelate + ADP + phosphate + H(+) [RHEA:23676]
Member: peptidoglycan glycosyltransferase (EC 2.4.99.28). Genes: KGMB03357_16720 (A0A401LEK9)
  [GlcNAc-(1->4)-Mur2Ac(oyl-L-Ala-gamma-D-Glu-L-Lys-D-Ala-D-Ala)](n)-di-trans,octa-cis-undecaprenyl diphosphate + beta-D-GlcNAc-(1->4)-Mur2Ac(oyl-L-Ala-gamma-D-Glu-L-Lys-D-Ala-D-Ala)-di-trans,octa-cis-undecaprenyl diphosphate = [GlcNAc-(1->4)-Mur2Ac(oyl-L-Ala-gamma-D-Glu-L-Lys-D-Ala-D-Ala)](n+1)-di-trans,octa-cis-undecaprenyl diphosphate + di-trans,octa-cis-undecaprenyl diphosphate + H(+) [RHEA:23708]
Member: UDP-N-acetylmuramoyl-tripeptide--D-alanyl-D-alanine ligase (EC 6.3.2.10). Genes: murF (KGMB03357_17360, A0A401LFC9)
  D-alanyl-D-alanine + UDP-N-acetyl-alpha-D-muramoyl-L-alanyl-gamma-D-glutamyl-meso-2,6-diaminopimelate + ATP = UDP-N-acetyl-alpha-D-muramoyl-L-alanyl-gamma-D-glutamyl-meso-2,6-diaminopimeloyl-D-alanyl-D-alanine + ADP + phosphate + H(+) [RHEA:28374]
Member: phospho-N-acetylmuramoyl-pentapeptide-transferase (EC 2.7.8.13). Genes: mraY2 (KGMB03357_17370, A0A401LES5)
  UDP-N-acetyl-alpha-D-muramoyl-L-alanyl-gamma-D-glutamyl-meso-2,6-diaminopimeloyl-D-alanyl-D-alanine + di-trans,octa-cis-undecaprenyl phosphate = di-trans,octa-cis-undecaprenyl diphospho-N-acetyl-alpha-D-muramoyl-L-alanyl-D-glutamyl-meso-2,6-diaminopimeloyl-D-alanyl-D-alanine + UMP [RHEA:28386]
Member: undecaprenyldiphospho-muramoylpentapeptide beta-N-acetylglucosaminyltransferase (EC 2.4.1.227). Genes: murG2 (KGMB03357_19740, A0A401LFL0)
  di-trans,octa-cis-undecaprenyl diphospho-N-acetyl-alpha-D-muramoyl-L-alanyl-D-glutamyl-meso-2,6-diaminopimeloyl-D-alanyl-D-alanine + UDP-N-acetyl-alpha-D-glucosamine = di-trans,octa-cis-undecaprenyl diphospho-[N-acetyl-alpha-D-glucosaminyl-(1->4)]-N-acetyl-alpha-D-muramoyl-L-alanyl-D-glutamyl-meso-2,6-diaminopimeloyl-D-alanyl-D-alanine + UDP + H(+) [RHEA:31227]
Other members. Genes: dacF (KGMB03357_01750, A0A401LAJ8), KGMB03357_03810 (A0A401LB40), KGMB03357_12560 (A0A401LDX0), KGMB03357_18390 (A0A401LF61), dacB (KGMB03357_19080, A0A401LF95), murJ (KGMB03357_22470, A0A401LGE2)

Pathway: peptidoglycan biosynthesis (cell wall biogenesis) in Anaerotignum faecicola.
